DUMP biosynthesis in Mycetohabitans endofungorum

Class: Pyrimidine metabolism. Proteins placed by automatic annotation (unreviewed entries).

Sub-pathway: dUMP from dCTP (dUTP route)
Step 1 of 2: dCTP deaminase (EC 3.5.4.13). Genes: dcd (B0O95_10195, A0A2P5KE79)
  dCTP + H2O + H(+) = dUTP + NH4(+) [RHEA:22680]
Step 2 of 2: dUTP diphosphatase (EC 3.6.1.23). Genes: dut (B0O95_10133, A0A2P5KE23)
  dUTP + H2O = dUMP + diphosphate + H(+) [RHEA:10248]
